Organism: Salvia bowleyana
Source: MapMan bin assignment (PLAZA 5.0)

Genes assigned to this bin (1):
- SalBow7G3380

MapMan bin: Cell cycle organisation > cytokinesis > phragmoplast microtubule organization > microtubule plus-end-tracking protein (EB1)
Identifier: 13.4.3.1
Parent bin: Cell cycle organisation > cytokinesis > phragmoplast microtubule organization
